Solute transport > carrier-mediated transport > IT superfamily > DASS family
Chenopodium quinoa, MapMan bin assignment (MapMan store resource 546)

Identifier: 24.2.7.1
Parent bin: Solute transport > carrier-mediated transport > IT superfamily
Child terms with annotated genes: Solute transport > carrier-mediated transport > IT superfamily > DASS family > di-/tricarboxylate transporter (TDT) (2); Solute transport > carrier-mediated transport > IT superfamily > DASS family > dicarboxylate:malate antiporter (DIT) (6)

Solute transport > carrier-mediated transport > IT superfamily > DASS family > di-/tricarboxylate transporter (TDT) (2):
- aur62012806-ra
- aur62021848-ra

Solute transport > carrier-mediated transport > IT superfamily > DASS family > dicarboxylate:malate antiporter (DIT) (6):
- aur62013163-ra
- aur62010163-ra
- aur62013164-ra
- aur62019297-ra
- aur62010164-ra
- aur62000117-ra
